Gluconeogenesis in Photobacterium ganghwense

Class: Carbohydrate biosynthesis. Proteins placed by automatic annotation (unreviewed entries).

Member: pyruvate, water dikinase (EC 2.7.9.2). Genes: ABT57_15930 (A0A0J1H9W8), ABT57_12700 (A0A0J1HAW9)
  pyruvate + ATP + H2O = phosphoenolpyruvate + AMP + phosphate + 2 H(+) [RHEA:11364]
Member: glucose-6-phosphate isomerase (EC 5.3.1.9). Genes: pgi (ABT57_23045, A0A0J1GZ35)
  alpha-D-glucose 6-phosphate = beta-D-fructose 6-phosphate [RHEA:11816]
Member: triose-phosphate isomerase (EC 5.3.1.1). Genes: tpiA (ABT57_20865, A0A0J1JTR0)
  D-glyceraldehyde 3-phosphate = dihydroxyacetone phosphate [RHEA:18585]
Member: phosphoenolpyruvate carboxykinase (ATP) (EC 4.1.1.49). Genes: pckA (ABT57_20370, A0A0J1H2W1)
  oxaloacetate + ATP = phosphoenolpyruvate + ADP + CO2 [RHEA:18617]
